# Protein homeostasis > autophagy > nucleation complexes > regulatory component VPS30/ATG6

Organism: Marchantia polymorpha
Source: MapMan bin assignment (PLAZA 5.0)

Genes assigned to this bin (1):
- Mapoly0091s0016

Identifier: 19.3.2.2
Parent bin: Protein homeostasis > autophagy > nucleation complexes
